MapMan bin: protein > synthesis > ribosomal protein > unknown > large subunit > L19
Species: Physcomitrium patens
Database: MapMan bin assignment (MapMan 3, cosmoss V1.6)
Identifier: 29.2.1.99.2.19
Parent bin: protein > synthesis > ribosomal protein > unknown > large subunit

Genes assigned to this bin (11):
Pp1s83_174V6.1 Pp1s16_359V6.1 Pp1s235_118V6.1 Pp1s3_375V6.1 Pp1s302_25V6.1 Pp1s144_37V6.1 Pp1s44_176V6.1 Pp1s50_102V6.1 Pp1s83_173V6.1 Pp1s121_144V6.1 Pp1s10_389V6.1
